Organism: Agromyces luteolus. Proteins placed by automatic annotation (unreviewed entries).

Sub-pathway: 5-aminolevulinate from L-glutamyl-tRNA(Glu)
Step 1 of 2: glutamyl-tRNA reductase (EC 1.2.1.70). Genes: hemA (GLX25_01175, A0A7C9LC80)
  (S)-4-amino-5-oxopentanoate + tRNA(Glu) + NADP(+) = L-glutamyl-tRNA(Glu) + NADPH + H(+) [RHEA:12344]
Step 2 of 2: glutamate-1-semialdehyde 2,1-aminomutase (EC 5.4.3.8). Genes: hemL (GLX25_01105, A0A7C9LVI4)
  (S)-4-amino-5-oxopentanoate = 5-aminolevulinate [RHEA:14265]

Sub-pathway: coproporphyrinogen-III from 5-aminolevulinate
Step 1 of 4: porphobilinogen synthase (EC 4.2.1.24). Genes: hemB (GLX25_01110, A0A7C9MF94)
  2 5-aminolevulinate = porphobilinogen + 2 H2O + H(+) [RHEA:24064]
Step 4 of 4: uroporphyrinogen decarboxylase (EC 4.1.1.37). Genes: hemE (GLX25_01165, A0A7C9HP38)
  uroporphyrinogen III + 4 H(+) = coproporphyrinogen III + 4 CO2 [RHEA:19865]

Pathway: protoporphyrin-IX biosynthesis (porphyrin-containing compound metabolism) in Agromyces luteolus.
